EIF5A hypusination in Jaculus jaculus

Class: Protein modification. Proteins placed by automatic annotation (unreviewed entries).

Member: deoxyhypusine monooxygenase (EC 1.14.99.29). Genes: Dohh (A0A8C5LJK7)
  [eIF5A protein]-deoxyhypusine + AH2 + O2 = [eIF5A protein]-hypusine + A + H2O [RHEA:14101]
